Cell cycle organisation > mitosis and meiosis > meiotic recombination > meiotic crossover > FANCM-MHF DNA remodeling complex > DNA translocase component FANCM
Populus trichocarpa, MapMan bin assignment (PLAZA 5.0)

Identifier: 13.3.5.5.4.1
Parent bin: Cell cycle organisation > mitosis and meiosis > meiotic recombination > meiotic crossover > FANCM-MHF DNA remodeling complex

Genes assigned to this bin (2):
- LOC18104430 (DEAD-box ATP-dependent RNA helicase FANCM)
- LOC7494449 (DEAD-box ATP-dependent RNA helicase FANCM)
